One subsystem of Gut microbiome atlas model msp_1400, a genome-scale metabolic model of unclassified Catabacter (metagenomic species pangenome msp_1400): 21 reactions.
The model file names no subsystems; reactions are grouped by the subsystem or pathway that their identifiers have in BiGG, VMH, KEGG or MetaCyc, so a group may be only a fragment of its pathway.

- 2 5-Aminolevulinate => 2 H2O + H+ + Porphobilinogen in the cytosol. 5-Aminolevulinate hydro-lyase(adding 5-aminolevulinate and (EC 4.2.1.24), no gene assigned.
- H2O + 4 Porphobilinogen => 4 NH3 + Hydroxymethylbilane in the cytosol. Porphobilinogen ammonia-lyase (polymerizing) (EC 2.5.1.61, 4.3.1.8), no gene assigned.
- Hydroxymethylbilane <=> H2O + UroporphyrinogenIII in the cytosol. Hydroxymethylbilane hydro-lyase(cyclizing) (EC 4.2.1.75), no gene assigned.
- 5-Aminolevulinate <=> L-Glutamate1-semialdehyde in the cytosol. (S)-4-Amino-5-oxopentanoate 4,5-aminomutase (EC 5.4.3.8), no gene assigned.
- NADPH + H+ + L-Glutamyl-tRNA-Glu <=> NADP + L-Glutamate1-semialdehyde + tRNA-Glu in the cytosol. L-glutamate-semialdehyde: NADP+ (EC 1.2.1.70), no gene assigned.
- ATP + L-Glutamate + H+ + tRNA-Glu => PPi + AMP + L-Glutamyl-tRNA-Glu in the cytosol. L-Glutamate:tRNA(Glu) ligase (AMP-forming) (EC 6.1.1.17, 6.1.1.24), no gene assigned.
- 2 H+ + Siroheme => Sirohydrochlorin + Fe2+ in the cytosol. S-Adenosyl-L-methionine:uroporphyrin-III C-methyltransferase (EC 4.99.1.4), no gene assigned.
- NADH + H+ + Sirohydrochlorin => NAD + Precorrin 2 in the cytosol. S-Adenosyl-L-methionine:uroporphyrin-III C-methyltransferase (EC 1.3.1.76, 2.1.1.107), no gene assigned.
- H2O + alpha-Ribazole 5'-phosphate => Phosphate + H+ + alpha-Ribazole in the cytosol. alpha-ribazole 5-phosphate phosphatase (EC 3.1.3.73), no gene assigned.
- 2 S-Adenosyl-L-methionine + Precorrin 6B <=> CO2 + 2 S-Adenosyl-homocysteine + 2 H+ + Precorrin 8 in the cytosol. S-Adenosyl-L-methionine:1-precorrin-6Y C5,15-methyltransferase (EC 2.1.1.132), no gene assigned.
- S-Adenosyl-L-methionine + Precorrin 3B <=> S-Adenosyl-homocysteine + 2 H+ + Precorrin 4 in the cytosol. S-Adenosyl-L-methionine:precorrin-3B C17-methyltransferase (EC 2.1.1.131), no gene assigned.
- S-Adenosyl-L-methionine + Precorrin 4 <=> S-Adenosyl-homocysteine + H+ + Precorrin 5 in the cytosol. S-adenosyl-L-methionine:precorrin-4 C11 methyltransferase (EC 2.1.1.133), no gene assigned.
- S-Adenosyl-L-methionine + Cobalt-precorrin 3 <=> S-Adenosyl-homocysteine + H+ + Cobalt-precorrin 4 in the cytosol. precorrin-3B C17-methyltransferase (EC 2.1.1.131), no gene assigned.
- S-Adenosyl-L-methionine + Cobalt-precorrin 4 <=> S-Adenosyl-homocysteine + Cobalt-precorrin 5 in the cytosol. cobalt-precorrin-4 methyltransferase (EC 2.1.1.133), no gene assigned.
- NADP + Precorrin 6B <=> NADPH + H+ + Precorrin 6A in the cytosol. precorrin-6Y:NADP+ oxidoreductase (EC 1.3.1.54), no gene assigned.
- ADP + H+ + Adenosyl cobinamide phosphate => ATP + Adenosyl cobinamide in the cytosol. Adenosyl cobinamide kinase (EC 2.7.1.156), no gene assigned.
- GTP + H+ + Adenosyl cobinamide phosphate <=> PPi + Adenosylcobinamide-GDP in the cytosol. Adenosyl cobinamide phosphate guanyltransferase (EC 2.7.7.62), no gene assigned.
- 4 H2O + 4 ATP + 4 L-Glutamine + Adenosyl cobyrinate diamide <=> 4 ADP + 4 Phosphate + 4 L-Glutamate + 4 H+ + Adenosylcobyric acid in the cytosol. adenosylcobyric acid synthase (glutamine-hydrolysing) (EC 6.3.5.10), no gene assigned.
- NADPH + H+ + Cobalt-precorrin 6 <=> NADP + Cobalt-precorrin 6B in the cytosol. precorrin-6A reductase (EC 1.3.1.54), no gene assigned.
- H+ + L-Threonine phosphate => CO2 + (R)-1-Aminopropan-2-yl phosphate in the cytosol. L-threonine-O-3-phosphate carboxy-lyase (EC 4.1.1.81), no gene assigned.
- GDP + H+ + Adenosyl cobinamide phosphate => GTP + Adenosyl cobinamide in the cytosol. rxn04413 (EC 2.7.1.156), no gene assigned.

Subsystem: Porphyrin and chlorophyll metabolism